Glycine, serine and threonine metabolism in unclassified Clostridiales 1 (metagenomic species pangenome msp_1146)
Subsystem of Gut microbiome atlas model msp_1146, a genome-scale metabolic model of unclassified Clostridiales 1 (metagenomic species pangenome msp_1146). It holds 13 reactions.
The model file names no subsystems; reactions are grouped by the subsystem or pathway that their identifiers have in BiGG, VMH, KEGG or MetaCyc, so a group may be only a fragment of its pathway.

- ATP + L-Aspartate + H+ ⇌ ADP + 4-Phospho-L-aspartate in the cytosol. ATP:L-aspartate 4-phosphotransferase (EC 2.7.2.4), no gene assigned.
- NADP + Phosphate + L-Aspartate4-semialdehyde ⇌ NADPH + 4-Phospho-L-aspartate in the cytosol. L-Aspartate-4-semialdehyde:NADP+ oxidoreductase (phosphorylating) (EC 1.2.1.11), no gene assigned.
- H2O + O2 + Sarcosine → H2O2 + Glycine + Formaldehyde in the cytosol. Sarcosine:oxygen oxidoreductase (demethylating) (EC 1.5.3.1), no gene assigned.
- 2-Oxoglutarate + Glycine ⇌ L-Glutamate + Glyoxalate in the cytosol. Glycine:2-oxoglutarate aminotransferase (EC 2.6.1.4), no gene assigned.
- 2-Oxoglutarate + phosphoserine ⇌ L-Glutamate + 3-Phosphonooxypyruvate in the cytosol. 3-Phosphoserine:2-oxoglutarate aminotransferase (EC 2.6.1.52), no gene assigned.
- NADH + H+ + 3-Phosphonooxypyruvate → NAD + 3-Phosphoglycerate in the cytosol. 3-Phospho-D-glycerate:NAD+ 2-oxidoreductase (EC 1.1.1.95), no gene assigned.
- H2O + Glycine + 5-10-Methylenetetrahydrofolate ⇌ L-Serine + Tetrahydrofolate in the cytosol. 5,10-Methylenetetrahydrofolate:glycine hydroxymethyltransferase (EC 2.1.2.1), no gene assigned.
- L-Serine + Indoleglycerol phosphate → H2O + L-Tryptophan + Glyceraldehyde3-phosphate in the cytosol. L-Serine hydro-lyase (adding indoleglycerol-phosphate) (EC 4.2.1.20), no gene assigned.
- Tetrahydrofolate + S-Aminomethyldihydrolipoylprotein ⇌ NH3 + 5-10-Methylenetetrahydrofolate + Dihydrolipolprotein in the cytosol. S-aminomethyldihydrolipoylprotein:(6S)-tetrahydrofolate (EC 2.1.2.10), no gene assigned.
- NAD + Dihydrolipolprotein ⇌ NADH + H+ + Lipoylprotein in the cytosol. dihydrolipoylprotein:NAD+ oxidoreductase (EC 1.8.1.4), no gene assigned.
- Glycine + H+ + Lipoylprotein → CO2 + S-Aminomethyldihydrolipoylprotein in the cytosol. glycine:lipoylprotein oxidoreductase (decarboxylating and (EC 1.4.4.2), no gene assigned.
- H2O + Cystathionine ⇌ NH3 + L-Cysteine + 2-Oxobutyrate in the cytosol. L-Cystathionine Lysteine-lyase (deaminating) (EC 4.4.1.1), no gene assigned.
- H2O + O-Phospho-L-homoserine → Phosphate + H+ + L-Threonine in the cytosol. O-Phospho-L-homoserine phospho-lyase (adding water) (EC 4.2.3.1, 4.2.99.2), no gene assigned.